Hyaluronan degradation

Organism: Dictyostelium discoideum
Source: Reactome R-DDI-2160916; GO: hyaluronan catabolic process (GO:0030214)

Inferred computationally, by protein orthology, from the curated human pathway; names of forms and residue numbers follow that pathway's proteins.

References, PMID: 22216413, 37953485, 9839614, 14514708

Part of: Hyaluronan metabolism

Steps (the source gives no order):

1. HEXB cleaves the terminal GlcNAc from small HA fragments
GlcNAc-GlcA-GlcNAc + H2O => GlcNAc + GlcA-β1,3-GlcNAc
Compartment: lysosomal lumen
Enzyme or catalyst: bHEXB, beta-N-acetylhexosaminidase activity (EC 3.2.1.52)
Where:
  GlcNAc = aldehydo-N-acetyl-D-glucosamine
  GlcA-β1,3-GlcNAc = beta-D-GlcpA-(1->3)-D-GlcpNAc
  bHEXB = complex of 2 HEXB dimer
  HEXB dimer = complex of 2 Mature HEXB
  Mature HEXB = complex of hexb1(316-556) {L-cystine (cross-link) at 360}, hexb1(122-311) {L-cystine (cross-link) at 137, L-cystine (cross-link) at 309}, hexb1(50-107) {L-cystine (cross-link) at 93}
References, PMID: 2971395

2. SLC17A5 exports GlcA from the lysosome to the cytosol
GlcA [lysosomal lumen] + H+ [lysosomal lumen] => GlcA [cytosol] + H+ [cytosol]
Enzyme or catalyst: SLC17A5 (DDB_G0279943) [lysosomal membrane], glucuronate transmembrane transporter activity
Where:
  GlcA = D-glucuronic acid
References, PMID: 15503855, 15510212, 14514708

3. CEMIP hydrolyzes HA
HA [extracellular region] => (HA)50 [plasma membrane] + HA [extracellular region]
Enzyme or catalyst: Homologues of CEMIP [extracellular region], hyalurononglucosaminidase activity (EC 3.2.1.35)
Activators (+): Hist [extracellular region]
Where:
  Homologues of CEMIP = any of CEMIP (DDB_G0287365), CEMIP (DDB_G0270636)
  Hist = histaminium
References, PMID: 37953485, 23509262

4. HEXA cleaves the terminal GlcNAc from small HA fragments
GlcNAc-GlcA-GlcNAc + H2O => GlcNAc + GlcA-β1,3-GlcNAc
Compartment: lysosomal lumen
Enzyme or catalyst: bHEXA, beta-N-acetylhexosaminidase activity (EC 3.2.1.52)
Where:
  bHEXA = complex of HEXA dimer, HEXB dimer
  HEXA dimer = complex of 2 Mature HEXA
  Mature HEXA = complex of Homologues of HEXA(23-73), Homologues of HEXA(88-528)
  Homologues of HEXA(23-73) = any of hexa1(23-73) {L-cystine (cross-link) at 58}, hexb1(23-73) {L-cystine (cross-link) at 58}, hexb2(23-73) {L-cystine (cross-link) at 58}, nagE(23-73) {L-cystine (cross-link) at 58}, hexa2(23-73) {L-cystine (cross-link) at 58}
  Homologues of HEXA(88-528) = any of hexa1(88-528) {L-cystine (cross-link) at 104}, hexb1(88-528) {L-cystine (cross-link) at 104}, hexb2(88-528) {L-cystine (cross-link) at 104}, nagE(88-528) {L-cystine (cross-link) at 104}, hexa2(88-528) {L-cystine (cross-link) at 104}
References, PMID: 2971395

Members (8): DDB_G0270636, DDB_G0279943, DDB_G0287365, hexa1, hexa2, hexb1, hexb2, nagE